Organism: Actinidia chinensis
Source: MapMan bin assignment (PLAZA 5.0)

Genes assigned to this bin (1):
- Actinidia16868

MapMan bin: Photosynthesis > photophosphorylation > photosystem II > photosynthetic acclimation > non-photochemical quenching (NPQ) > qH-type antenna quenching > NPQ-regulatory protein (SOQ1)
Identifier: 1.1.1.5.3.2.2
Parent bin: Photosynthesis > photophosphorylation > photosystem II > photosynthetic acclimation > non-photochemical quenching (NPQ) > qH-type antenna quenching
